EMBL GEMs Tolumonas auensis DSM 9187: Methionine Metabolism
Organism: Tolumonas auensis DSM 9187
22 reactions and 17 genes.
The model file names no subsystems; reactions are grouped by the subsystem or pathway that their identifiers have in BiGG, VMH, KEGG or MetaCyc, so a group may be only a fragment of its pathway.

- Acetyl-CoA + L-Homoserine <=> CoA + O Acetyl L homoserine in the cytosol. Homoserine O trans acetylase (EC 2.3.1.31), no gene assigned.
- Hydrogen sulfide + O Acetyl L homoserine => Acetate + H+ + L-Homocysteine in the cytosol. O acetylhomoserine  thiol  lyase (EC 2.5.1.49), encoded by WP_012728398.1 or WP_015878717.1.
- S-Adenosyl-L-methionine + L-Homocysteine => S-Adenosyl-L-homocysteine + H+ + L-Methionine in the cytosol. Homocysteine S-methyltransferase (EC 2.1.1.10), encoded by WP_012728403.1.
- S-Adenosyl-L-homocysteine + H2O => Adenine + S-Ribosyl-L-homocysteine in the cytosol. S-adenosylhomocysteine nucleosidase (EC 3.2.2.9), encoded by WP_012728843.1 or WP_012728846.1.
- S-Ribosyl-L-homocysteine => 4,5-dihydroxy-2,3-pentanedione + L-Homocysteine in the cytosol. S-ribosylhomocysteine cleavage enzyme (EC 4.4.1.21), encoded by WP_015879956.1.
- 4,5-dihydroxy-2,3-pentanedione => (2R,4S)-2-methyl-2,4-dihydroxydihydrofuran-3-one in the cytosol. 4,5-dihydroxy-2,3-pentanedione cyclization (spontaneous), spontaneous (no gene).
- H2O + (2R,4S)-2-methyl-2,4-dihydroxydihydrofuran-3-one => (2R,4S)-2-methyl-2,3,3,4-tetrahydroxytetrahydrofuran in the cytosol. (2R,4S)-2-methyl-2,3,3,4-tetrahydroxytetrahydrofuran synthesis (spontaneous), spontaneous (no gene).
- 5-Methyltetrahydrofolate + L-Homocysteine => H+ + L-Methionine + 5,6,7,8-Tetrahydrofolate in the cytosol. Methionine synthase (EC 2.1.1.13), encoded by WP_015879982.1 or WP_083757766.1.
- ATP + H2O + L-Methionine => S-Adenosyl-L-methionine + Phosphate + Diphosphate in the cytosol. Methionine adenosyltransferase (EC 2.5.1.6), encoded by WP_012729471.1.
- S-Adenosyl-L-methionine + Cytosine <=> S-Adenosyl-L-homocysteine + H+ + 5-Methylcytosine in the cytosol. Cytosine 5 methyltransferase (EC 2.1.1.37), no gene assigned.
- H2O + L-Methionine => 2-Oxobutanoate + Ammonium + Methanethiol in the cytosol. Methionine g lyase (EC 4.4.1.11), encoded by WP_015878717.1.
- Hydrogen peroxide + L-Methionine => H2O + L-Methionine Sulfoxide in the cytosol. Methionine oxidation (spontaneous), spontaneous (no gene).
- L-Methionine Sulfoxide + Reduced thioredoxin => H2O + L-Methionine + Oxidized thioredoxin in the cytosol. L-methionine-S-oxide reductase (EC 1.8.4.14), encoded by WP_012729225.1 or (WP_015879543.1 and WP_015879702.1) or (WP_015879543.1 and WP_083757749.1).
- Hydrogen peroxide + L-Methionine => H2O + L-methionine-R-sulfoxide in the cytosol. Methionine oxidation 2 (spontaneous), spontaneous (no gene).
- L-methionine-R-sulfoxide + Reduced thioredoxin => H2O + L-Methionine + Oxidized thioredoxin in the cytosol. L-methionine-R-sulfoxide reductase (EC 1.8.4.14), encoded by WP_012729225.1 or (WP_015879702.1 and WP_041609544.1) or (WP_041609544.1 and WP_083757749.1).
- 5-Methyltetrahydrofolate + L-Homocysteine => L-Methionine + 5,6,7,8-Tetrahydrofolate in the cytosol. METS (EC 2.1.1.13), encoded by WP_015879982.1 or WP_083757766.1.
- L-Cysteine + O Acetyl L homoserine => Acetate + L-Cystathionine + H+ in the cytosol. Metb1 (EC 2.5.1.48), encoded by WP_015878717.1.
- L-Cystathionine + H2O => L-Homocysteine + Ammonium + Pyruvate in the cytosol. Cystathionine b-lyase (EC 4.4.1.8), encoded by WP_015878932.1.
- L-Homoserine + Succinyl-CoA => CoA + O-Succinyl-L-homoserine in the cytosol. Homoserine O-succinyltransferase (EC 2.3.1.46), encoded by WP_015879195.1.
- L-Cysteine + O-Succinyl-L-homoserine => L-Cystathionine + H+ + Succinate in the cytosol. O-succinylhomoserine lyase (L-cysteine) (EC 2.5.1.48), encoded by WP_012728357.1 or WP_015878717.1.
- Hydrogen sulfide + O-Succinyl-L-homoserine => H+ + L-Homocysteine + Succinate in the cytosol. O-succinylhomoserine lyase (H2S) (EC 2.5.1.48), encoded by WP_015878717.1.
- H2O + O-Succinyl-L-homoserine => 2-Oxobutanoate + H+ + Ammonium + Succinate in the cytosol. O succinylhomoserine lyase  elimination   reversible (EC 4.2.99.9), encoded by WP_015878717.1.

Genes: WP_012728843.1, WP_012728846.1, WP_012728398.1, WP_015878717.1, WP_015878932.1, WP_012728403.1, WP_015879195.1, WP_012729471.1, WP_015879982.1, WP_083757766.1, WP_012729225.1, WP_015879543.1, WP_015879702.1, WP_083757749.1, WP_041609544.1, WP_015879956.1, WP_012728357.1